NAD Metabolism in Acinetobacter ursingii DSM 16037 CIP 107286
Subsystem of EMBL GEMs Acinetobacter ursingii DSM 16037 CIP 107286, a genome-scale metabolic model of Acinetobacter ursingii DSM 16037 CIP 107286. It holds 4 reactions and 2 genes.
The model file names no subsystems; reactions are grouped by the subsystem or pathway that their identifiers have in BiGG, VMH, KEGG or MetaCyc, so a group may be only a fragment of its pathway.

1. Nicotinate-mononucleotide adenylyltransferase (NADS2), EC 6.3.5.1
   ATP + Deamino-NAD+ + L-Glutamine + H2O => AMP + L-Glutamate + H+ + NAD+ + Diphosphate  (cytosol)
   Genes: WP_004990329.1

2. Nicotinamide ribonucleotide phosphohydrolase (NMNHYD), EC 3.1.3.5
   H2O + NMN => Phosphate + N Ribosylnicotinamide C11H15N2O5  (cytosol)
   Genes: WP_004990698.1

3. Nucleotide phosphatase (NP1), EC 2.4.2.1
   H+ + Nicotinate + Alpha-D-Ribose 1-phosphate => Phosphate + Nicotinate D-ribonucleoside  (cytosol)

4. Nicotinate D-ribonucleotide synthase (ATP) (NICRNS), EC 2.7.1.173
   ATP + Nicotinate D-ribonucleoside => ADP + H+ + Nicotinate D-ribonucleotide  (cytosol)
   Genes: WP_004990698.1